Organism: Oryza sativa Japonica Group
Source: MapMan bin assignment (MapMan store resource 541)

Genes assigned to this bin (1):
- LOC4334833 (outer envelope pore protein 24, chloroplastic-like)

MapMan bin: Solute transport > porins > outer membrane porin (OEP24)
Identifier: 24.4.4
Parent bin: Solute transport > porins
